Pathway: Oxidative phosphorylation - Actinomyces naeslundii
KEGG pathway ane00190
Organism: Actinomyces naeslundii (Prokaryotes > Bacteria > Actinomycetota > Actinomyces)
Projected from a reference pathway through KEGG orthologs, so not all of it need apply to this organism.
Class: Metabolism > Energy metabolism

Reactions
  Succinate + Quinone => Fumarate + Hydroquinone. Quinone + Succinate <=> Hydroquinone + Fumarate (R02164, EC 1.3.5.1). Catalysed by succinate dehydrogenase flavoprotein subunit: sdhA_1 (ATCC27039_02260), sdhA_2 (ATCC27039_17390); succinate dehydrogenase iron-sulfur subunit: ATCC27039_02270, ATCC27039_17400; succinate dehydrogenase cytochrome b subunit: ATCC27039_02250, ATCC27039_17380.
  Ubiquinone + NADH + H+ => Ubiquinol + NAD+. Ubiquinone + NADH + H+ + 4 H+ <=> Ubiquinol + NAD+ + 4 H+ (R11945, EC 7.1.1.2). Catalysed by NADH-quinone oxidoreductase subunit A: nuoA (ATCC27039_17040); NADH-quinone oxidoreductase subunit B: nuoB (ATCC27039_17030); NADH-quinone oxidoreductase subunit C: nuoC (ATCC27039_17020); NADH-quinone oxidoreductase subunit D: nuoD2 (ATCC27039_17000); NADH-quinone oxidoreductase subunit E: ATCC27039_16990; NADH-quinone oxidoreductase subunit F: nuoF (ATCC27039_16980); NADH-quinone oxidoreductase subunit G: ATCC27039_16970; NADH-quinone oxidoreductase subunit H: nuoH (ATCC27039_16960); NADH-quinone oxidoreductase subunit I: ATCC27039_16950; NADH-quinone oxidoreductase subunit J: ATCC27039_16940; NADH-quinone oxidoreductase subunit K: nuoK (ATCC27039_16930); NADH-quinone oxidoreductase subunit L: nuoL (ATCC27039_16920); NADH-quinone oxidoreductase subunit M: ATCC27039_16910; NADH-quinone oxidoreductase subunit N: nuoN (ATCC27039_16900).

Other genes on the map
  ndh_1 (ATCC27039_05890): NADH dehydrogenase [K03885; EC 1.6.5.9]
  ATCC27039_06450: putative integral membrane cytochrome D ubiquinol oxidase subunit I CydA [K00425; EC 7.1.1.7]
  ATCC27039_06440: putative cytochrome D ubiquinol oxydase CydB [K00426; EC 7.1.1.7]
  atpA (ATCC27039_03300): ATP synthase subunit alpha [K02111; EC 7.1.2.2, 7.2.2.1]
  atpD (ATCC27039_03320): ATP synthase subunit beta [K02112; EC 7.1.2.2, 7.2.2.1]
  atpG (ATCC27039_03310): ATP synthase gamma chain [K02115]
  atpH (ATCC27039_03290): ATP synthase subunit delta [K02113]
  ATCC27039_03330: hypothetical protein [K02114]
  atpB (ATCC27039_03260): ATP synthase subunit a [K02108]
  atpF (ATCC27039_03280): ATP synthase subunit b [K02109]
  atpE (ATCC27039_03270): ATP synthase subunit c [K02110]
  ppa (ATCC27039_00600): inorganic pyrophosphatase [K01507; EC 3.6.1.1]
  ATCC27039_00050: hypothetical protein [K00937; EC 2.7.4.1]
  ppk2 (ATCC27039_14330): polyphosphate kinase [K22468; EC 2.7.4.34]

Modules complete in this genome
  NADH:quinone oxidoreductase, prokaryotes (M00144)
  F-type ATPase, prokaryotes and chloroplasts (M00157)
